Organism: Drosophila melanogaster

Inferred computationally, by protein orthology, from the curated human pathway; names of forms and residue numbers follow that pathway's proteins.

Steps:

Step 1. PIP3 binds to RhoA and activates it
Inputs: RHOA (Rho1) + PIP3
Outputs: PIP3:RhoA
Location: plasma membrane
Where:
  PIP3 = 1-phosphatidyl-1D-myo-inositol 3,4,5-trisphosphate(7-)
  PIP3:RhoA = complex of RHOA (Rho1), PIP3
References, PMID: 23669310, 17245604, 7954816

Genes (1): Rho1

These steps make up the pathway: PI3K/AKT activation
Reactome R-DME-198203; GO: phosphatidylinositol 3-kinase/protein kinase B signal transduction (GO:0043491)

Parent pathway: Signaling by NTRK1 (TRKA)

References, PMID: 10579926, 12123609